Squalene and cholesterol synthesis in Lactobacillus casei ERR2221303
Subsystem of AGORA2 Lactobacillus casei ERR2221303, a genome-scale metabolic model of Lactobacillus casei ERR2221303, version 2.01. It holds 5 reactions and 5 genes.
Reactions are grouped by the subsystem they have in other AGORA2 strains.

reaction | equation | compartment | EC | gene rule | PMID
Hydroxymethylglutaryl CoA synthase | Coenzyme A + proton + Hydroxymethylglutaryl-CoA <-> Acetoacetyl-CoA + Acetyl-CoA + Water | cytoplasm | 2.3.3.10 | ERR2221303.contigs.RAST.CDS.1218 | -
Mevalonate Kinase (ATP) Cytosol | ATP + (R)-mevalonate -> (R)-5-phosphonatomevalonate(3-) + ADP + proton | cytoplasm | - | ERR2221303.contigs.RAST.CDS.2419 | -
Phosphomevalonate Kinase, Cytosol | (R)-5-phosphonatomevalonate(3-) + ATP -> (R)-5-Diphosphomevalonate + ADP | cytoplasm | - | ERR2221303.contigs.RAST.CDS.247 | -
Diphosphomevalonate Decarboxylase, Cytosol | (R)-5-Diphosphomevalonate + ATP -> ADP + Carbon dioxide + Isopentenyl diphosphate + hydrogenphosphate | cytoplasm | - | ERR2221303.contigs.RAST.CDS.2420 | -
Isopentenyl-Diphosphate D-Isomerase | Isopentenyl diphosphate <-> Dimethylallyl diphosphate | cytoplasm | 5.3.3.2 | ERR2221303.contigs.RAST.CDS.2421 | -